# Nucleotide excision repair - Aliarcobacter cibarius
KEGG pathway acib03420
Organism: Aliarcobacter cibarius (Prokaryotes > Bacteria > Campylobacterota > Aliarcobacter)
Derived from the reference map by orthology, which does not show that the pathway is active here.
Class: Genetic Information Processing > Replication and repair

Nucleotide excision repair (NER) is a mechanism to recognize and repair bulky DNA damage caused by compounds, environmental carcinogens, and exposure to UV-light. In humans hereditary defects in the NER pathway are linked to at least three diseases: xeroderma pigmentosum (XP), Cockayne syndrome (CS), and trichothiodystrophy (TTD). The repair of damaged DNA involves at least 30 polypeptides within two different sub-pathways of NER known as transcription-coupled repair (TCR-NER) and global genome repair (GGR-NER). TCR refers to the expedited repair of lesions located in the actively transcribed strand of genes by RNA polymerase II (RNAP II). In GGR-NER the first step of damage recognition involves XPC-hHR23B complex together with XPE complex (in prokaryotes, uvrAB complex). The following steps of GGR-NER and TCR-NER are similar.

Genes:
mfd (ACBT_1825): transcription-repair coupling factor [K03723; EC 5.6.2.4]
uvrA (ACBT_1042): UvrABC nucleotide excision repair complex, subunit UvrA [K03701]
uvrB (ACBT_1686): UvrABC nucleotide excision repair complex, subunit UvrB [K03702]
uvrC (ACBT_1167): UvrABC nucleotide excision repair complex, subunit UvrC [K03703]
ACBT_0462: UvrD/REP family helicase [K03657; EC 5.6.2.4]
rep (ACBT_0931): ATP-dependent DNA helicase [K03657; EC 5.6.2.4]
ligA (ACBT_1118): DNA ligase, NAD-dependent [K01972; EC 6.5.1.2]
